Organism: Pusillimonas noertemannii. Proteins placed by automatic annotation (unreviewed entries).

Sub-pathway: acetoacetate and fumarate from L-phenylalanine
Step 4 of 6: homogentisate 1,2-dioxygenase (EC 1.13.11.5). Genes: hmgA (C7440_1502, A0A2U1CLZ1)
  homogentisate + O2 = 4-maleylacetoacetate + H(+) [RHEA:15449]

Not placed at a step:
Other members. Genes: C7440_1508 (A0A2U1CLX5)

Pathway: L-phenylalanine degradation (amino-acid degradation) in Pusillimonas noertemannii.
